triacylglycerol degradation

Organism: Oropetium thomaeum
Source: OthomaeumCyc enzyme list, placed on PMN pathways by enzyme name (computationally predicted pathway/genome database)

Identifier: LIPAS-PWY
Synonyms: triacylglyceride degradation; triacylglycerol hydrolysis; lipolysis
Pathway class: Fatty Acid and Lipid Degradation
Linked pathways: a 1-monoglyceride -> monoacylglycerol metabolism; a triglyceride -> diacylglycerol and triacylglycerol biosynthesis
Evidence in the reference record: computational

Summary (from the reference record of this pathway):
Triacylglycerol (TAG) degradation is critical to many plants for which lipids rather than carbohydrates are the major seed storage reserves. The breakdown of the seed storage lipid provides carbon skeletons and energy that can drive postgerminative plant growth before the plant root system and photosynthetic capacity are fully established. TAG degradation occurs in the seed oil body where TAG is deposited and stored. The liberated free fatty acids are transported to glyoxysomes where they are converted to acetyl-CoAs via the beta oxidation pathway (fatty acid β-oxidation II (peroxisome)). The acetyl-CoAs are eventually converted to carbohydrates via glyoxylate cycle (superpathway of glyoxylate cycle and fatty acid degradation). It is generally thought that the hydrolytic attack of TAG primarily occurs at the sn-1 or sn-3 positions but not the sn-2 position. Sn-2 monoacylglycerols are naturally racemized to sn-1 monoacylglycerols to be completely hydrolyzed by monoacylglycerol lipases (pg255 in). Despite the importance of the pathway for plants, there is still not much known about the plant enzymes and genes of the pathway, especially di- and mono-acylglycerol lipases. To date, only an Arabidopsis triacylglycerol lipase has been biochemically and genetically proven to play a role in the breakdown of seed storage TAG during seed germination.

Steps:
1. a triacyl-sn-glycerol + H2O => a 1,2-diacyl-sn-glycerol + a fatty acid + H+ (EC 3.1.1.34, 3.1.1.3; TRIACYLGLYCEROL-LIPASE-RXN)
   enzyme: TGL1, encoded by Oropetium_20150105_00259, Oropetium_20150105_28306, Oropetium_20150105_23613, Oropetium_20150105_18753, Oropetium_20150105_13719, Oropetium_20150105_11199, Oropetium_20150105_17167, Oropetium_20150105_11132, Oropetium_20150105_12058, Oropetium_20150105_12075, Oropetium_20150105_28118, Oropetium_20150105_10528, Oropetium_20150105_09011, Oropetium_20150105_10273, Oropetium_20150105_20509, Oropetium_20150105_07221, Oropetium_20150105_15818, Oropetium_20150105_15825, Oropetium_20150105_17063, Oropetium_20150105_16850, Oropetium_20150105_01452, Oropetium_20150105_21056, Oropetium_20150105_18322, Oropetium_20150105_24538, Oropetium_20150105_18437, Oropetium_20150105_18498, Oropetium_20150105_01929, Oropetium_20150105_21833, Oropetium_20150105_26910, Oropetium_20150105_22082, Oropetium_20150105_15904, Oropetium_20150105_25698, Oropetium_20150105_16016, Oropetium_20150105_09211, Oropetium_20150105_15163, Oropetium_20150105_09208, Oropetium_20150105_19947, Oropetium_20150105_24978, Oropetium_20150105_24979, Oropetium_20150105_09992, Oropetium_20150105_09996, Oropetium_20150105_09780, Oropetium_20150105_03566, Oropetium_20150105_04105, Oropetium_20150105_18085, Oropetium_20150105_04322, Oropetium_20150105_04155, Oropetium_20150105_14706, Oropetium_20150105_14432, Oropetium_20150105_14699, Oropetium_20150105_14700, Oropetium_20150105_14705, Oropetium_20150105_19239, Oropetium_20150105_19296, Oropetium_20150105_28366, Oropetium_20150105_06241, Oropetium_20150105_19729, Oropetium_20150105_06251, Oropetium_20150105_08181, Oropetium_20150105_06237, Oropetium_20150105_04830, Oropetium_20150105_06245, Oropetium_20150105_05070, Oropetium_20150105_05066, Oropetium_20150105_05108, Oropetium_20150105_05202, Oropetium_20150105_06570, Oropetium_20150105_25436, Oropetium_20150105_05285, Oropetium_20150105_12383, Oropetium_20150105_16419, Oropetium_20150105_12384, Oropetium_20150105_12495, Oropetium_20150105_12595, Oropetium_20150105_23353, Oropetium_20150105_24632, Oropetium_20150105_01122, Oropetium_20150105_17632, Oropetium_20150105_02979, Oropetium_20150105_21184, Oropetium_20150105_21269, Oropetium_20150105_25299, Oropetium_20150105_25806, Oropetium_20150105_02768
   enzyme: TriacylGlycerol Lipase, encoded by Oropetium_20150105_24535
2. a 1,2-diacyl-sn-glycerol + H2O => a 2-acylglycerol + a fatty acid + H+ (EC 3.1.1.116, 3.1.1.79, 3.1.1.34; RXN-1602)
   no enzyme is linked to this step in the database
3. a 2-acylglycerol + H2O => glycerol + a fatty acid + H+ (EC 3.1.1.23, 3.1.1.79; RXN-7952)
   enzyme: 2-monoacylglycerol acylhydrolase, encoded by Oropetium_20150105_06004, Oropetium_20150105_03819, Oropetium_20150105_25762, Oropetium_20150105_07974, Oropetium_20150105_19618, Oropetium_20150105_17981, Oropetium_20150105_11771, Oropetium_20150105_17468

Genes (93): Oropetium_20150105_00259, Oropetium_20150105_28306, Oropetium_20150105_23613, Oropetium_20150105_18753, Oropetium_20150105_13719, Oropetium_20150105_11199, Oropetium_20150105_17167, Oropetium_20150105_11132, Oropetium_20150105_12058, Oropetium_20150105_12075, Oropetium_20150105_28118, Oropetium_20150105_10528, Oropetium_20150105_09011, Oropetium_20150105_10273, Oropetium_20150105_20509, Oropetium_20150105_07221, Oropetium_20150105_15818, Oropetium_20150105_15825, Oropetium_20150105_17063, Oropetium_20150105_16850, Oropetium_20150105_01452, Oropetium_20150105_21056, Oropetium_20150105_18322, Oropetium_20150105_24535, Oropetium_20150105_24538, Oropetium_20150105_18437, Oropetium_20150105_18498, Oropetium_20150105_01929, Oropetium_20150105_21833, Oropetium_20150105_26910, Oropetium_20150105_22082, Oropetium_20150105_15904, Oropetium_20150105_25698, Oropetium_20150105_16016, Oropetium_20150105_09211, Oropetium_20150105_15163, Oropetium_20150105_09208, Oropetium_20150105_19947, Oropetium_20150105_24978, Oropetium_20150105_24979, Oropetium_20150105_09992, Oropetium_20150105_09996, Oropetium_20150105_09780, Oropetium_20150105_03566, Oropetium_20150105_04105, Oropetium_20150105_18085, Oropetium_20150105_04322, Oropetium_20150105_04155, Oropetium_20150105_14706, Oropetium_20150105_14432, Oropetium_20150105_14699, Oropetium_20150105_14700, Oropetium_20150105_14705, Oropetium_20150105_19239, Oropetium_20150105_19296, Oropetium_20150105_28366, Oropetium_20150105_06241, Oropetium_20150105_19729, Oropetium_20150105_06251, Oropetium_20150105_08181, Oropetium_20150105_06237, Oropetium_20150105_04830, Oropetium_20150105_06245, Oropetium_20150105_05070, Oropetium_20150105_05066, Oropetium_20150105_05108, Oropetium_20150105_05202, Oropetium_20150105_06570, Oropetium_20150105_25436, Oropetium_20150105_05285, Oropetium_20150105_12383, Oropetium_20150105_16419, Oropetium_20150105_12384, Oropetium_20150105_12495, Oropetium_20150105_12595, Oropetium_20150105_23353, Oropetium_20150105_24632, Oropetium_20150105_01122, Oropetium_20150105_17632, Oropetium_20150105_02979, Oropetium_20150105_21184, Oropetium_20150105_21269, Oropetium_20150105_25299, Oropetium_20150105_25806, Oropetium_20150105_02768, Oropetium_20150105_06004, Oropetium_20150105_03819, Oropetium_20150105_25762, Oropetium_20150105_07974, Oropetium_20150105_19618, Oropetium_20150105_17981, Oropetium_20150105_11771, Oropetium_20150105_17468
